Pathway: Nicotinate and nicotinamide metabolism - Paracoccus sp. Arc7-R13
KEGG pathway parr00760
Organism: Paracoccus sp. Arc7-R13 (Prokaryotes > Bacteria > Alphaproteobacteria > Paracoccus)
Genes are placed on KEGG's reference pathway by orthology. The organism may not use every step.
Class: Metabolism > Metabolism of cofactors and vitamins

[Reactions]
  Maleic acid <=> Fumarate (R01087, EC 5.2.1.1). Catalysed by maleate isomerase: EOJ32_08970.
  Nicotinate D-ribonucleotide <=> Deamino-NAD+. ATP + Nicotinate D-ribonucleotide <=> Diphosphate + Deamino-NAD+ (R03005, EC 2.7.7.18). Catalysed by nicotinate-nucleotide adenylyltransferase: EOJ32_09160.
  Deamino-NAD+ => NAD+. ATP + Deamino-NAD+ + Ammonia <=> AMP + Diphosphate + NAD+ (R00189, EC 6.3.1.5). Catalysed by NAD+ synthase: EOJ32_03830, nadE (EOJ32_07185).
  Succinate semialdehyde => Succinate. Succinate semialdehyde + NAD+ + H2O <=> Succinate + NADH + H+ (R00713, EC 1.2.1.16). Catalysed by succinate-semialdehyde dehydrogenase / glutarate-semialdehyde dehydrogenase: EOJ32_03715.
  Succinate semialdehyde => Succinate. Succinate semialdehyde + NADP+ + H2O <=> Succinate + NADPH + H+ (R00714, EC 1.2.1.16, 1.2.1.79). Catalysed by succinate-semialdehyde dehydrogenase / glutarate-semialdehyde dehydrogenase: EOJ32_03715.
  Nicotinate D-ribonucleotide <=> Nicotinate. Nicotinate D-ribonucleotide + Diphosphate + ADP + Orthophosphate <=> Nicotinate + 5-Phospho-alpha-D-ribose 1-diphosphate + ATP + H2O + H+ (R01724, EC 6.3.4.21). Catalysed by nicotinate phosphoribosyltransferase: pncB (EOJ32_01445).
  Nicotinate D-ribonucleotide => Nicotinate D-ribonucleoside. Nicotinate D-ribonucleotide + H2O <=> Nicotinate D-ribonucleoside + Orthophosphate (R03346, EC 3.1.3.5). Catalysed by 5'/3'-nucleotidase: surE (EOJ32_05810); 5'-nucleotidase / UDP-sugar diphosphatase: EOJ32_09155.
  Nicotinate D-ribonucleoside <=> Nicotinate. Nicotinate D-ribonucleoside + Orthophosphate <=> Nicotinate + alpha-D-Ribose 1-phosphate + H+ (R02295, EC 2.4.2.1). Catalysed by purine-nucleoside phosphorylase: EOJ32_15655.
  Deamino-NAD+ => Nicotinate D-ribonucleotide. Deamino-NAD+ + H2O <=> AMP + Nicotinate D-ribonucleotide (R03004, EC 3.6.1.9). Catalysed by nucleoside triphosphate diphosphatase: EOJ32_07615.
  Nicotinamide => Nicotinate. Nicotinamide + H2O <=> Nicotinate + Ammonia (R01268, EC 3.5.1.19). Catalysed by nicotinamidase/pyrazinamidase: EOJ32_01440.
  NAD+ => Nicotinamide D-ribonucleotide. NAD+ + H2O <=> AMP + Nicotinamide D-ribonucleotide (R00103, EC 3.6.1.9). Catalysed by nucleoside triphosphate diphosphatase: EOJ32_07615.
  Nicotinamide D-ribonucleotide <=> NAD+. ATP + Nicotinamide D-ribonucleotide <=> Diphosphate + NAD+ (R00137, EC 2.7.7.18). Catalysed by nicotinate-nucleotide adenylyltransferase: EOJ32_09160.
  NAD+ => NADP+. ATP + NAD+ <=> ADP + NADP+ (R00104, EC 2.7.1.23). Catalysed by NAD+ kinase: EOJ32_10745.
  NAD+ <=> NADP+. NADPH + NAD+ + H+ <=> NADP+ + NADH + H+ (R13176, EC 7.1.1.1). Catalysed by proton-translocating NAD(P)+ transhydrogenase subunit alpha: EOJ32_09905; proton-translocating NAD(P)+ transhydrogenase subunit beta: EOJ32_09900.
  Nicotinamide D-ribonucleotide => Nicotinate D-ribonucleotide. Nicotinamide D-ribonucleotide + H2O <=> Nicotinate D-ribonucleotide + Ammonia (R02322, EC 3.5.1.42). Catalysed by nicotinamide-nucleotide amidase: EOJ32_10970.
  Nicotinamide D-ribonucleotide => Nicotinamide-beta-riboside. Nicotinamide D-ribonucleotide + H2O <=> Nicotinamide-beta-riboside + Orthophosphate (R02323, EC 3.1.3.5). Catalysed by 5'/3'-nucleotidase: surE; 5'-nucleotidase / UDP-sugar diphosphatase: EOJ32_09155.
  Nicotinamide-beta-riboside <=> Nicotinamide. Nicotinamide-beta-riboside + Orthophosphate <=> Nicotinamide + alpha-D-Ribose 1-phosphate (R02294, EC 2.4.2.1). Catalysed by purine-nucleoside phosphorylase: EOJ32_15655.
